# Virion - Ebolavirus, Lyssavirus and Morbillivirus - Mastomys coucha (southern multimammate mouse)
KEGG pathway mcoc03265
Organism: Mastomys coucha (southern multimammate mouse) (Eukaryotes > Animals > Mammals > Rodents)
Projected from a reference pathway through KEGG orthologs, so not all of it need apply to this organism.
Class: Genetic Information Processing > Information processing in viruses

[Genes]
Ngfr (116078356): tumor necrosis factor receptor superfamily member 16 [K02583]
Chrna1 (116092020): nicotinic acetylcholine receptor alpha-1 [K04803]
Ncam1 (116073852): neural cell adhesion molecule 1 isoform X1 [K06491]
Ncam2 (116086077): neural cell adhesion molecule 2 isoform X1 [K06491]
Slamf1 (116103554): signaling lymphocytic activation molecule isoform X1 [K06536]
116068840: CD209 antigen-like protein B [K06563]
116068841: CD209 antigen-like protein D [K06563]
116068842: CD209 antigen-like protein E [K06563]
116068843: CD209 antigen-like protein C [K06563]
Cd209 (116068844): CD209 antigen [K06563]
Nectin4 (116103455): nectin-4 isoform X1 [K06593]
116077459: asialoglycoprotein receptor 1 isoform X1 [K10063]
116078684: C-type lectin domain family 10 member A-like [K10063]
Npc1 (116086849): LOW QUALITY PROTEIN: NPC intracellular cholesterol transporter 1 [K12385]
116103280: low affinity immunoglobulin gamma Fc region receptor II-like isoform X1 [K12560]
